Dioxin degradation in Haloarcula marismortui (strain ATCC 43049 / DSM 3752 / JCM 8966 / VKM B-1809)
Subsystem of Path2Models BMID000000141097, a genome-scale metabolic model of Haloarcula marismortui (strain ATCC 43049 / DSM 3752 / JCM 8966 / VKM B-1809). It holds 5 reactions and 2 genes.
The model assigns no subsystems; reactions are grouped by the KEGG pathway of their KEGG reaction, so a group may be only a fragment of its pathway. Arrows are two-way because the pipeline did not curate directions.

1. biphenyl,NADH2:oxygen oxidoreductase (2,3-hydroxylating), EC 1.14.12.18
   H(+) + NADH(2-) + biphenyl + dioxygen ⇌ (1S,2R)-3-phenylcyclohexa-3,5-diene-1,2-diol + NAD(+)  (intracellular)
   Genes: RR_RS07145
   KEGG R05263

2. biphenyl,NADH:oxygen oxidoreductase (2,3-hydroxylating), EC 1.14.12.18
   H(+) + biphenyl + dioxygen + NADPH ⇌ (1S,2R)-3-phenylcyclohexa-3,5-diene-1,2-diol + NADP(+)  (intracellular)
   Genes: RR_RS07145
   KEGG R05264

3. R05262, EC 1.14.12.18
   H(+) + dioxygen + NADPH + 4-chlorobiphenyl ⇌ NADP(+) + (1S,2R)-3-(4-chlorophenyl)cyclohexa-3,5-diene-1,2-diol  (intracellular)
   Genes: RR_RS07145
   KEGG R05262

4. biphenyl,NADH:oxygen oxidoreductase (2,3-hydroxylating), EC 1.14.12.18
   H(+) + NADH(2-) + dioxygen + 4-chlorobiphenyl ⇌ (1S,2R)-3-(4-chlorophenyl)cyclohexa-3,5-diene-1,2-diol + NAD(+)  (intracellular)
   Genes: RR_RS07145
   KEGG R05261

5. acetaldehyde:NAD+ oxidoreductase (CoA-acetylating), EC 1.2.1.10
   H(+) + NADH(2-) + acetyl-CoA(4-) ⇌ CoA + acetaldehyde + NAD(+)  (intracellular)
   Genes: MetaCyc_GJDH_2728_MONOMER
   KEGG R00228

Genes: RR_RS07145, MetaCyc_GJDH_2728_MONOMER